L-phenylalanine biosynthesis in Pseudoalteromonas byunsanensis

Class: Amino-acid biosynthesis. Proteins placed by automatic annotation (unreviewed entries).

Sub-pathway: phenylpyruvate from prephenate
Step 1 of 1: prephenate dehydratase (EC 4.2.1.51); chorismate mutase (EC 5.4.99.5). Genes: BIW53_12940 (A0A1S1N670)
  prephenate + H(+) = 3-phenylpyruvate + CO2 + H2O [RHEA:21648]
  chorismate = prephenate [RHEA:13897]
